# Amino acid metabolism > degradation > proline

Organism: Zoysia japonica ssp. nagirizaki
Source: MapMan bin assignment (PLAZA 5.0)

Amino acid metabolism > degradation > proline > proline dehydrogenase (2):
- Zjn_sc00102.1.g00500.1.sm.mkhc
- Zjn_sc00053.1.g01570.1.sm.mkhc

Amino acid metabolism > degradation > proline > delta-1-pyrroline-5-carboxylate dehydrogenase (2):
Zjn_sc00012.1.g03110.1.sm.mkhc, Zjn_sc02944.1.g00010.1.am.mkhc

Identifier: 4.2.3
Parent bin: Amino acid metabolism > degradation
Child terms with annotated genes: Amino acid metabolism > degradation > proline > proline dehydrogenase (2); Amino acid metabolism > degradation > proline > delta-1-pyrroline-5-carboxylate dehydrogenase (2)
